Organism: Rhodinocichla rosea. Proteins placed by automatic annotation (unreviewed entries).

Member: tetrahydrofolate synthase (EC 6.3.2.17). Genes: Fpgs (RHOROS_R03413, A0A7K8RJT0)
  (6S)-5,6,7,8-tetrahydrofolyl-(gamma-L-Glu)(n) + L-glutamate + ATP = (6S)-5,6,7,8-tetrahydrofolyl-(gamma-L-Glu)(n+1) + ADP + phosphate + H(+) [RHEA:10580]

Pathway: tetrahydrofolylpolyglutamate biosynthesis (cofactor biosynthesis) in Rhodinocichla rosea.
